Organism: Alkaliphilus pronyensis. Proteins placed by automatic annotation (unreviewed entries).

Sub-pathway: FAD from FMN
Step 1 of 1: FAD synthase (EC 2.7.7.2); riboflavin kinase (EC 2.7.1.26). Genes: F8154_03790 (A0A6I0FD36)
  FMN + ATP + H(+) = FAD + diphosphate [RHEA:17237]
  riboflavin + ATP = FMN + ADP + H(+) [RHEA:14357]

Pathway: FAD biosynthesis (cofactor biosynthesis) in Alkaliphilus pronyensis.
